Siroheme biosynthesis in Burkholderia puraquae

Class: Porphyrin-containing compound metabolism. Proteins placed by automatic annotation (unreviewed entries).

Other members. Genes: B7G54_22785 (A0A1X1PD32), B7G54_10360 (A0A1X1PJK4), B7G54_01365 (A0A1X1PQX0)
